A KEGG organism pathway
Organism: Lactobacillus delbrueckii subsp. bulgaricus ND02 (Prokaryotes > Bacteria > Bacilli > Lactobacillus)
Derived from the reference map by orthology, which does not show that the pathway is active here.

Reactions:
- trans-3-Chloro-2-propene-1-ol => trans-3-Chloroallyl aldehyde. trans-3-Chloro-2-propene-1-ol + NAD+ <=> trans-3-Chloroallyl aldehyde + NADH + H+ (R05233, EC 1.1.1.1). Catalysed by acetaldehyde dehydrogenase / alcohol dehydrogenase: LDBND_0837, LDBND_1598.
- cis-3-Chloro-2-propene-1-ol => cis-3-Chloroallyl aldehyde. cis-3-Chloro-2-propene-1-ol + NAD+ <=> cis-3-Chloroallyl aldehyde + NADH + H+ (R05234, EC 1.1.1.1). Catalysed by acetaldehyde dehydrogenase / alcohol dehydrogenase: LDBND_0837, LDBND_1598.

The pathway described above: Chloroalkane and chloroalkene degradation - Lactobacillus delbrueckii subsp. bulgaricus ND02
KEGG pathway lde00625
Class: Metabolism > Xenobiotics biodegradation and metabolism
